Fatty acid biosynthesis - Pseudomonas cremoricolorata
KEGG pathway psw00061
Organism: Pseudomonas cremoricolorata (Prokaryotes > Bacteria > other Gammaproteobacteria > Pseudomonas)
Genes are placed on KEGG's reference pathway by orthology. The organism may not use every step.
Class: Metabolism > Lipid metabolism

[Fatty acid biosynthesis, elongation (module M00083, complete in this genome)]
1. Acetyl-[acyl-carrier protein] + Malonyl-[acyl-carrier protein] => Acetoacetyl-[acp]. Acetyl-[acyl-carrier protein] + Malonyl-[acyl-carrier protein] <=> Acetoacetyl-[acp] + CO2 + Acyl-carrier protein (R04355, EC 2.3.1.179, 2.3.1.41). Catalysed by 3-oxoacyl-[acyl-carrier-protein] synthase I: LK03_14125, LK03_07160; 3-oxoacyl-[acyl-carrier-protein] synthase II: LK03_20905, LK03_07145.
2. Acetoacetyl-[acp] <=> (3R)-3-Hydroxybutanoyl-[acyl-carrier protein]. (3R)-3-Hydroxybutanoyl-[acyl-carrier protein] + NADP+ <=> Acetoacetyl-[acp] + NADPH + H+ (R04533, EC 1.1.1.100). Catalysed by 3-oxoacyl-[acyl-carrier protein] reductase: fabG (LK03_20915), LK03_10650, LK03_10655, LK03_16040, fabG (LK03_08660), fabG (LK03_07150), LK03_13955.
3. (3R)-3-Hydroxybutanoyl-[acyl-carrier protein] <=> But-2-enoyl-[acyl-carrier protein]. (3R)-3-Hydroxybutanoyl-[acyl-carrier protein] <=> But-2-enoyl-[acyl-carrier protein] + H2O (R04428, EC 4.2.1.59). Catalysed by 3-hydroxyacyl-[acyl-carrier protein] dehydratase / trans-2-decenoyl-[acyl-carrier protein] isomerase: LK03_14130; 3-hydroxyacyl-[acyl-carrier-protein] dehydratase: LK03_10985.
4. But-2-enoyl-[acyl-carrier protein] <=> Butyryl-[acp]. Butyryl-[acp] + NAD+ <=> But-2-enoyl-[acyl-carrier protein] + NADH + H+ (R04429, EC 1.3.1.9). Catalysed by enoyl-[acyl-carrier protein] reductase / trans-2-enoyl-CoA reductase (NAD+): LK03_09685.
5. Butyryl-[acp] + Malonyl-[acyl-carrier protein] => 3-Oxohexanoyl-[acp]. Butyryl-[acp] + Malonyl-[acyl-carrier protein] <=> 3-Oxohexanoyl-[acp] + CO2 + Acyl-carrier protein (R04952, EC 2.3.1.179, 2.3.1.41). Catalysed by 3-oxoacyl-[acyl-carrier-protein] synthase I: LK03_14125, LK03_07160; 3-oxoacyl-[acyl-carrier-protein] synthase II: LK03_20905, LK03_07145.
6. 3-Oxohexanoyl-[acp] <=> (3R)-3-Hydroxyhexanoyl-[acyl-carrier protein]. (3R)-3-Hydroxyhexanoyl-[acyl-carrier protein] + NADP+ <=> 3-Oxohexanoyl-[acp] + NADPH + H+ (R04953, EC 1.1.1.100). Catalysed by 3-oxoacyl-[acyl-carrier protein] reductase: fabG, LK03_10650, LK03_10655, LK03_16040, LK03_13955.
7. (3R)-3-Hydroxyhexanoyl-[acyl-carrier protein] <=> trans-Hex-2-enoyl-[acp]. (3R)-3-Hydroxyhexanoyl-[acyl-carrier protein] <=> trans-Hex-2-enoyl-[acp] + H2O (R04954, EC 4.2.1.59). Catalysed by 3-hydroxyacyl-[acyl-carrier protein] dehydratase / trans-2-decenoyl-[acyl-carrier protein] isomerase: LK03_14130; 3-hydroxyacyl-[acyl-carrier-protein] dehydratase: LK03_10985.
8. trans-Hex-2-enoyl-[acp] <=> Hexanoyl-[acp]. Hexanoyl-[acp] + NAD+ <=> trans-Hex-2-enoyl-[acp] + NADH + H+ (R04955, EC 1.3.1.9). Catalysed by enoyl-[acyl-carrier protein] reductase / trans-2-enoyl-CoA reductase (NAD+): LK03_09685.
9. Hexanoyl-[acp] + Malonyl-[acyl-carrier protein] => 3-Oxooctanoyl-[acp]. Hexanoyl-[acp] + Malonyl-[acyl-carrier protein] <=> 3-Oxooctanoyl-[acp] + CO2 + Acyl-carrier protein (R04957, EC 2.3.1.179, 2.3.1.41). Catalysed by 3-oxoacyl-[acyl-carrier-protein] synthase I: LK03_14125, LK03_07160; 3-oxoacyl-[acyl-carrier-protein] synthase II: LK03_20905, LK03_07145.
10. 3-Oxooctanoyl-[acp] <=> (3R)-3-Hydroxyoctanoyl-[acyl-carrier protein]. (3R)-3-Hydroxyoctanoyl-[acyl-carrier protein] + NADP+ <=> 3-Oxooctanoyl-[acp] + NADPH + H+ (R04536, EC 1.1.1.100). Catalysed by 3-oxoacyl-[acyl-carrier protein] reductase: fabG, LK03_10650, LK03_10655, LK03_16040, LK03_13955.
11. (3R)-3-Hydroxyoctanoyl-[acyl-carrier protein] <=> trans-Oct-2-enoyl-[acp]. (3R)-3-Hydroxyoctanoyl-[acyl-carrier protein] <=> trans-Oct-2-enoyl-[acp] + H2O (R04537, EC 4.2.1.59). Catalysed by 3-hydroxyacyl-[acyl-carrier protein] dehydratase / trans-2-decenoyl-[acyl-carrier protein] isomerase: LK03_14130; 3-hydroxyacyl-[acyl-carrier-protein] dehydratase: LK03_10985.
12. trans-Oct-2-enoyl-[acp] <=> Octanoyl-[acp]. Octanoyl-[acp] + NAD+ <=> trans-Oct-2-enoyl-[acp] + NADH + H+ (R04958, EC 1.3.1.9). Catalysed by enoyl-[acyl-carrier protein] reductase / trans-2-enoyl-CoA reductase (NAD+): LK03_09685.
13. Octanoyl-[acp] + Malonyl-[acyl-carrier protein] => 3-Oxodecanoyl-[acp]. Octanoyl-[acp] + Malonyl-[acyl-carrier protein] <=> 3-Oxodecanoyl-[acp] + CO2 + Acyl-carrier protein (R04960, EC 2.3.1.179, 2.3.1.41). Catalysed by 3-oxoacyl-[acyl-carrier-protein] synthase I: LK03_14125, LK03_07160; 3-oxoacyl-[acyl-carrier-protein] synthase II: LK03_20905, LK03_07145.
14. 3-Oxodecanoyl-[acp] <=> (3R)-3-Hydroxydecanoyl-[acyl-carrier protein]. (3R)-3-Hydroxydecanoyl-[acyl-carrier protein] + NADP+ <=> 3-Oxodecanoyl-[acp] + NADPH (R04534, EC 1.1.1.100). Catalysed by 3-oxoacyl-[acyl-carrier protein] reductase: fabG, LK03_10650, LK03_10655, LK03_16040, LK03_13955.
15. (3R)-3-Hydroxydecanoyl-[acyl-carrier protein] <=> trans-Dec-2-enoyl-[acp]. (3R)-3-Hydroxydecanoyl-[acyl-carrier protein] <=> trans-Dec-2-enoyl-[acp] + H2O (R04535, EC 4.2.1.59). Catalysed by 3-hydroxyacyl-[acyl-carrier protein] dehydratase / trans-2-decenoyl-[acyl-carrier protein] isomerase: LK03_14130; 3-hydroxyacyl-[acyl-carrier-protein] dehydratase: LK03_10985.
16. trans-Dec-2-enoyl-[acp] <=> Decanoyl-[acp]. Decanoyl-[acp] + NAD+ <=> trans-Dec-2-enoyl-[acp] + NADH + H+ (R04961, EC 1.3.1.9). Catalysed by enoyl-[acyl-carrier protein] reductase / trans-2-enoyl-CoA reductase (NAD+): LK03_09685.
17. Decanoyl-[acp] + Malonyl-[acyl-carrier protein] => 3-Oxododecanoyl-[acp]. Decanoyl-[acp] + Malonyl-[acyl-carrier protein] <=> 3-Oxododecanoyl-[acp] + CO2 + Acyl-carrier protein (R04963, EC 2.3.1.179, 2.3.1.41). Catalysed by 3-oxoacyl-[acyl-carrier-protein] synthase I: LK03_14125, LK03_07160; 3-oxoacyl-[acyl-carrier-protein] synthase II: LK03_20905, LK03_07145.
18. 3-Oxododecanoyl-[acp] <=> (3R)-3-Hydroxydodecanoyl-[acyl-carrier protein]. (3R)-3-Hydroxydodecanoyl-[acyl-carrier protein] + NADP+ <=> 3-Oxododecanoyl-[acp] + NADPH + H+ (R04964, EC 1.1.1.100). Catalysed by 3-oxoacyl-[acyl-carrier protein] reductase: fabG, LK03_10650, LK03_10655, LK03_16040, LK03_13955.
19. (3R)-3-Hydroxydodecanoyl-[acyl-carrier protein] <=> trans-Dodec-2-enoyl-[acp]. (3R)-3-Hydroxydodecanoyl-[acyl-carrier protein] <=> trans-Dodec-2-enoyl-[acp] + H2O (R04965, EC 4.2.1.59). Catalysed by 3-hydroxyacyl-[acyl-carrier protein] dehydratase / trans-2-decenoyl-[acyl-carrier protein] isomerase: LK03_14130; 3-hydroxyacyl-[acyl-carrier-protein] dehydratase: LK03_10985.
20. trans-Dodec-2-enoyl-[acp] <=> Dodecanoyl-[acyl-carrier protein]. Dodecanoyl-[acyl-carrier protein] + NAD+ <=> trans-Dodec-2-enoyl-[acp] + NADH + H+ (R04724, EC 1.3.1.9). Catalysed by enoyl-[acyl-carrier protein] reductase / trans-2-enoyl-CoA reductase (NAD+): LK03_09685.
21. Dodecanoyl-[acyl-carrier protein] + Malonyl-[acyl-carrier protein] => 3-Oxotetradecanoyl-[acp]. Dodecanoyl-[acyl-carrier protein] + Malonyl-[acyl-carrier protein] <=> 3-Oxotetradecanoyl-[acp] + CO2 + Acyl-carrier protein (R04726, EC 2.3.1.179, 2.3.1.41). Catalysed by 3-oxoacyl-[acyl-carrier-protein] synthase I: LK03_14125, LK03_07160; 3-oxoacyl-[acyl-carrier-protein] synthase II: LK03_20905, LK03_07145.
22. 3-Oxotetradecanoyl-[acp] <=> (3R)-3-Hydroxytetradecanoyl-[acyl-carrier protein]. (3R)-3-Hydroxytetradecanoyl-[acyl-carrier protein] + NADP+ <=> 3-Oxotetradecanoyl-[acp] + NADPH + H+ (R04566, EC 1.1.1.100). Catalysed by 3-oxoacyl-[acyl-carrier protein] reductase: fabG, LK03_10650, LK03_10655, LK03_16040, LK03_13955.
23. (3R)-3-Hydroxytetradecanoyl-[acyl-carrier protein] <=> trans-Tetradec-2-enoyl-[acp]. (3R)-3-Hydroxytetradecanoyl-[acyl-carrier protein] <=> trans-Tetradec-2-enoyl-[acp] + H2O (R04568, EC 4.2.1.59). Catalysed by 3-hydroxyacyl-[acyl-carrier protein] dehydratase / trans-2-decenoyl-[acyl-carrier protein] isomerase: LK03_14130; 3-hydroxyacyl-[acyl-carrier-protein] dehydratase: LK03_10985.
24. trans-Tetradec-2-enoyl-[acp] <=> Tetradecanoyl-[acp]. Tetradecanoyl-[acp] + NAD+ <=> trans-Tetradec-2-enoyl-[acp] + NADH + H+ (R04966, EC 1.3.1.9). Catalysed by enoyl-[acyl-carrier protein] reductase / trans-2-enoyl-CoA reductase (NAD+): LK03_09685.
25. Tetradecanoyl-[acp] + Malonyl-[acyl-carrier protein] => 3-Oxohexadecanoyl-[acp]. Tetradecanoyl-[acp] + Malonyl-[acyl-carrier protein] <=> 3-Oxohexadecanoyl-[acp] + CO2 + Acyl-carrier protein (R04968, EC 2.3.1.179, 2.3.1.41). Catalysed by 3-oxoacyl-[acyl-carrier-protein] synthase I: LK03_14125, LK03_07160; 3-oxoacyl-[acyl-carrier-protein] synthase II: LK03_20905, LK03_07145.
26. 3-Oxohexadecanoyl-[acp] <=> (3R)-3-Hydroxypalmitoyl-[acyl-carrier protein]. (3R)-3-Hydroxypalmitoyl-[acyl-carrier protein] + NADP+ <=> 3-Oxohexadecanoyl-[acp] + NADPH + H+ (R04543, EC 1.1.1.100). Catalysed by 3-oxoacyl-[acyl-carrier protein] reductase: fabG, LK03_10650, LK03_10655, LK03_16040, LK03_13955.
27. (3R)-3-Hydroxypalmitoyl-[acyl-carrier protein] <=> trans-Hexadec-2-enoyl-[acp]. (3R)-3-Hydroxypalmitoyl-[acyl-carrier protein] <=> trans-Hexadec-2-enoyl-[acp] + H2O (R04544, EC 4.2.1.59). Catalysed by 3-hydroxyacyl-[acyl-carrier protein] dehydratase / trans-2-decenoyl-[acyl-carrier protein] isomerase: LK03_14130; 3-hydroxyacyl-[acyl-carrier-protein] dehydratase: LK03_10985.
28. trans-Hexadec-2-enoyl-[acp] <=> Hexadecanoyl-[acp]. Hexadecanoyl-[acp] + NAD+ <=> trans-Hexadec-2-enoyl-[acp] + NADH + H+ (R04969, EC 1.3.1.9). Catalysed by enoyl-[acyl-carrier protein] reductase / trans-2-enoyl-CoA reductase (NAD+): LK03_09685.

[Fatty acid biosynthesis, initiation (module M00082, complete in this genome)]
1. Acetyl-CoA <=> Malonyl-CoA. ATP + Acetyl-CoA + HCO3- <=> ADP + Orthophosphate + Malonyl-CoA (R00742, EC 6.4.1.2). Catalysed by acetyl-CoA carboxylase, biotin carboxylase subunit: LK03_08555; acetyl-CoA carboxylase carboxyl transferase subunit alpha: LK03_11010; acetyl-CoA carboxylase carboxyl transferase subunit beta: LK03_20740; acetyl-CoA carboxylase biotin carboxyl carrier protein: LK03_08560.
2. Malonyl-CoA => Malonyl-[acyl-carrier protein]. Malonyl-CoA + Acyl-carrier protein <=> CoA + Malonyl-[acyl-carrier protein] (R01626, EC 2.3.1.39). Catalysed by [acyl-carrier-protein] S-malonyltransferase: LK03_20920.
3. From the substrate of step 1: Acetyl-CoA => Acetyl-[acyl-carrier protein]. Reaction R01624. No gene is listed for this step.
4. Acetyl-[acyl-carrier protein] + Malonyl-[acyl-carrier protein] => Acetoacetyl-[acp]. Reaction R04355 (LK03_14125, LK03_07160, LK03_20905, LK03_07145), as in step 1 of module M00083.
Alternative to steps 3-4: Acetyl-CoA + Malonyl-[acyl-carrier protein] => Acetoacetyl-[acp]. Acetyl-CoA + Malonyl-[acyl-carrier protein] <=> Acetoacetyl-[acp] + CoA + CO2 (R10707, EC 2.3.1.180). Catalysed by 3-oxoacyl-[acyl-carrier-protein] synthase III: LK03_12510.

[Further reactions]
Hexadecanoic acid => Palmitoyl-CoA. ATP + Hexadecanoic acid + CoA <=> AMP + Palmitoyl-CoA + Diphosphate (R01280, EC 6.2.1.3). Catalysed by long-chain-fatty-acid---CoA ligase: LK03_00330, LK03_00335.
Acyl-[acyl-carrier protein] + Malonyl-[acyl-carrier protein] => 3-Oxoacyl-[acyl-carrier protein]. Acyl-[acyl-carrier protein] + Malonyl-[acyl-carrier protein] <=> 3-Oxoacyl-[acyl-carrier protein] + CO2 + Acyl-carrier protein (R02768, EC 2.3.1.179, 2.3.1.41). Catalysed by 3-oxoacyl-[acyl-carrier-protein] synthase I: LK03_14125, LK03_07160; 3-oxoacyl-[acyl-carrier-protein] synthase II: LK03_20905, LK03_07145.
3-Oxoacyl-[acyl-carrier protein] <=> (3R)-3-Hydroxyacyl-[acyl-carrier protein]. (3R)-3-Hydroxyacyl-[acyl-carrier protein] + NADP+ <=> 3-Oxoacyl-[acyl-carrier protein] + NADPH + H+ (R02767, EC 1.1.1.100). Catalysed by 3-oxoacyl-[acyl-carrier protein] reductase: fabG, LK03_10650, LK03_10655, LK03_16040, LK03_13955.
(3R)-3-Hydroxyacyl-[acyl-carrier protein] <=> trans-2,3-Dehydroacyl-[acyl-carrier protein]. (3R)-3-Hydroxyacyl-[acyl-carrier protein] <=> trans-2,3-Dehydroacyl-[acyl-carrier protein] + H2O (R10208, EC 4.2.1.59). Catalysed by 3-hydroxyacyl-[acyl-carrier protein] dehydratase / trans-2-decenoyl-[acyl-carrier protein] isomerase: LK03_14130; 3-hydroxyacyl-[acyl-carrier-protein] dehydratase: LK03_10985.
trans-2,3-Dehydroacyl-[acyl-carrier protein] <=> Acyl-[acyl-carrier protein]. Acyl-[acyl-carrier protein] + NAD+ <=> trans-2,3-Dehydroacyl-[acyl-carrier protein] + NADH + H+ (R01403, EC 1.3.1.9). Catalysed by enoyl-[acyl-carrier protein] reductase / trans-2-enoyl-CoA reductase (NAD+): LK03_09685.
Hexadecanoyl-[acp] + Malonyl-[acyl-carrier protein] => 3-Oxostearoyl-[acp]. Hexadecanoyl-[acp] + Malonyl-[acyl-carrier protein] <=> 3-Oxostearoyl-[acp] + Acyl-carrier protein + CO2 (R07762, EC 2.3.1.179, 2.3.1.41). Catalysed by 3-oxoacyl-[acyl-carrier-protein] synthase I: LK03_14125, LK03_07160; 3-oxoacyl-[acyl-carrier-protein] synthase II: LK03_20905, LK03_07145.
3-Oxostearoyl-[acp] <=> (3R)-3-Hydroxyoctadecanoyl-[acyl-carrier protein]. 3-Oxostearoyl-[acp] + NADPH + H+ <=> (3R)-3-Hydroxyoctadecanoyl-[acyl-carrier protein] + NADP+ (R07763, EC 1.1.1.100). Catalysed by 3-oxoacyl-[acyl-carrier protein] reductase: fabG, LK03_10650, LK03_10655, LK03_16040, LK03_13955.
(3R)-3-Hydroxyoctadecanoyl-[acyl-carrier protein] <=> (2E)-Octadecenoyl-[acp]. (3R)-3-Hydroxyoctadecanoyl-[acyl-carrier protein] <=> (2E)-Octadecenoyl-[acp] + H2O (R07764, EC 2.3.1.-, 4.2.1.-). Catalysed by 3-hydroxyacyl-[acyl-carrier-protein] dehydratase: LK03_10985.
trans-Dec-2-enoyl-[acp] <=> cis-Dec-3-enoyl-[acp] (R07639, EC 5.3.3.14). Catalysed by 3-hydroxyacyl-[acyl-carrier protein] dehydratase / trans-2-decenoyl-[acyl-carrier protein] isomerase: LK03_14130.
Long-chain fatty acid => Long-chain acyl-CoA. ATP + Long-chain fatty acid + CoA <=> AMP + Diphosphate + Long-chain acyl-CoA (R00390, EC 6.2.1.3). Catalysed by long-chain-fatty-acid---CoA ligase: LK03_00330, LK03_00335.

[Compounds on the reference map, across all species]
Acetyl-CoA; Malonyl-CoA; Palmitoyl-CoA; Acyl-[acyl-carrier protein]; Acyl-carrier protein; Hexadecanoic acid; Malonate; Long-chain fatty acid; 3-Oxoacyl-[acyl-carrier protein]; trans-2,3-Dehydroacyl-[acyl-carrier protein]; (9Z)-Octadecenoic acid; Oleoyl-[acyl-carrier protein]; Malonyl-[acyl-carrier protein]; (3R)-3-Hydroxyacyl-[acyl-carrier protein]; Octadecanoic acid; Decanoic acid; Dodecanoic acid; Long-chain acyl-CoA; Acetyl-[acyl-carrier protein]; Octadecanoyl-[acyl-carrier protein]; cis-Dec-3-enoyl-[acp]; But-2-enoyl-[acyl-carrier protein]; (3R)-3-Hydroxybutanoyl-[acyl-carrier protein]; (3R)-3-Hydroxydecanoyl-[acyl-carrier protein]; (3R)-3-Hydroxyoctanoyl-[acyl-carrier protein]; (3R)-3-Hydroxypalmitoyl-[acyl-carrier protein]; (3R)-3-Hydroxytetradecanoyl-[acyl-carrier protein]; Dodecanoyl-[acyl-carrier protein]; Acetoacetyl-[acp]; Butyryl-[acp]; 3-Oxohexanoyl-[acp]; (3R)-3-Hydroxyhexanoyl-[acyl-carrier protein]; trans-Hex-2-enoyl-[acp]; Hexanoyl-[acp]; 3-Oxooctanoyl-[acp]; trans-Oct-2-enoyl-[acp]; Octanoyl-[acp]; 3-Oxodecanoyl-[acp]; trans-Dec-2-enoyl-[acp]; Decanoyl-[acp]; 3-Oxododecanoyl-[acp]; (3R)-3-Hydroxydodecanoyl-[acyl-carrier protein]; trans-Dodec-2-enoyl-[acp]; 3-Oxotetradecanoyl-[acp]; trans-Tetradec-2-enoyl-[acp]; Tetradecanoyl-[acp]; 3-Oxohexadecanoyl-[acp]; trans-Hexadec-2-enoyl-[acp]; Hexadecanoyl-[acp]; Octanoic acid; Tetradecanoic acid; (9Z)-Hexadecenoic acid; 3-Oxostearoyl-[acp]; (3R)-3-Hydroxyoctadecanoyl-[acyl-carrier protein]; (2E)-Octadecenoyl-[acp]; Hexadecenoyl-[acyl-carrier protein]; Long-chain acyl-[acyl-carrier protein]; n-7 Unsaturated acyl-[acyl-carrier protein]

[Modules complete in this genome]
beta-Oxidation, acyl-CoA synthesis (M00086)
Fatty acid biosynthesis, initiation (M00082)
Fatty acid biosynthesis, elongation (M00083)

[Related pathways]
Citrate cycle (TCA cycle); Fatty acid degradation; Mycolic acid biosynthesis; beta-Alanine metabolism; Glycerolipid metabolism; Glycerophospholipid metabolism; Pyruvate metabolism; Lipoic acid metabolism
